One subsystem of EMBL GEMs Clostridium saccharolyticum An168, a genome-scale metabolic model of Clostridium saccharolyticum An168: 11 reactions and 8 genes.
The model file names no subsystems; reactions are grouped by the subsystem or pathway that their identifiers have in BiGG, VMH, KEGG or MetaCyc, so a group may be only a fragment of its pathway.

reaction | equation | compartment | EC | gene rule | PMID
Adenosylhomocysteinase | S-Adenosyl-L-homocysteine + H2O ⇌ Adenosine + L-Homocysteine | cytosol | 3.3.1.1 | - | -
Methionine synthase | 5-Methyltetrahydrofolate + L-Homocysteine → H+ + L-Methionine + 5,6,7,8-Tetrahydrofolate | cytosol | 2.1.1.13 | WP_015573810.1 | -
Methionine adenosyltransferase | ATP + H2O + L-Methionine → S-Adenosyl-L-methionine + Phosphate + Diphosphate | cytosol | 2.5.1.6 | WP_021965489.1 | -
S-adenosylhomocysteine nucleosidase | S-Adenosyl-L-homocysteine + H2O → Adenine + S-Ribosyl-L-homocysteine | cytosol | 3.2.2.9 | WP_008395978.1 or WP_087384337.1 | -
S-ribosylhomocysteine cleavage enzyme | S-Ribosyl-L-homocysteine → 4,5-dihydroxy-2,3-pentanedione + L-Homocysteine | cytosol | 4.4.1.21 | WP_008399309.1 | -
4,5-dihydroxy-2,3-pentanedione cyclization (spontaneous) | 4,5-dihydroxy-2,3-pentanedione → H2O + 4-hydroxy-5-methyl-3(2H)-furanone | cytosol | - | none (spontaneous) | -
Homoserine O trans acetylase | Acetyl-CoA + L-Homoserine ⇌ CoA + O Acetyl L homoserine | cytosol | 2.3.1.31 | WP_021966214.1 | -
O acetylhomoserine  thiol  lyase | Hydrogen sulfide + O Acetyl L homoserine → Acetate + H+ + L-Homocysteine | cytosol | 2.5.1.49 | WP_015574253.1 | -
Homoserine O-succinyltransferase | L-Homoserine + Succinyl-CoA → CoA + O-Succinyl-L-homoserine | cytosol | 2.3.1.46 | WP_021966214.1 | -
O-succinylhomoserine lyase (L-cysteine) | L-Cysteine + O-Succinyl-L-homoserine → L-Cystathionine + H+ + Succinate | cytosol | 2.5.1.48 | - | -
Cystathionine b-lyase | L-Cystathionine + H2O → L-Homocysteine + Ammonium + Pyruvate | cytosol | 4.4.1.8 | WP_008396565.1 | -

Genes: WP_008395978.1, WP_087384337.1, WP_015574253.1, WP_008396565.1, WP_021966214.1, WP_021965489.1, WP_015573810.1, WP_008399309.1

Subsystem: Methionine Metabolism